A KEGG organism pathway
Organism: Paramecium tetraurelia (Eukaryotes > Protists > Alveolates > Ciliates)
The steps and any description are KEGG's general ones. This genome's genes are matched to them by orthology.

[Reaction sequence 1]
Step 1: alpha-D-Glucose => alpha-D-Glucose 6-phosphate. ATP + alpha-D-Glucose <=> ADP + alpha-D-Glucose 6-phosphate (R01786, EC 2.7.1.2). Catalysed by glucokinase: GSPATT00022149001. Alternatively: alpha-D-Glucose + ADP <=> alpha-D-Glucose 6-phosphate + AMP (R09085, EC 2.7.1.147). Catalysed by ADP-dependent glucokinase: GSPATT00004198001.
Step 2: alpha-D-Glucose 6-phosphate <=> D-Fructose 6-phosphate (R13199, EC 5.3.1.9). Catalysed by glucose-6-phosphate isomerase: GSPATT00011294001.
Step 3: D-Fructose 6-phosphate => D-Fructose 1,6-bisphosphate. ATP + D-Fructose 6-phosphate <=> ADP + D-Fructose 1,6-bisphosphate (R00756, EC 2.7.1.11). Catalysed by 6-phosphofructokinase 1: GSPATT00012509001, GSPATT00020970001, GSPATT00022878001, GSPATT00038694001; 6-phosphofructokinase: GSPATT00026938001.
Step 4: D-Fructose 1,6-bisphosphate <=> Glycerone phosphate + D-Glyceraldehyde 3-phosphate (R01068, EC 4.1.2.13). Catalysed by fructose-bisphosphate aldolase, class I: GSPATT00023218001, GSPATT00023967001, GSPATT00025729001, GSPATT00026594001.
Step 5: Glycerone phosphate <=> D-Glyceraldehyde 3-phosphate. D-Glyceraldehyde 3-phosphate <=> Glycerone phosphate (R01015, EC 5.3.1.1). Catalysed by triosephosphate isomerase (TIM): GSPATT00028925001, GSPATT00033421001, GSPATT00035829001.
Step 6: D-Glyceraldehyde 3-phosphate <=> 3-Phospho-D-glyceroyl phosphate. D-Glyceraldehyde 3-phosphate + Orthophosphate + NAD+ <=> 3-Phospho-D-glyceroyl phosphate + NADH + H+ (R01061, EC 1.2.1.12). Catalysed by glyceraldehyde 3-phosphate dehydrogenase (phosphorylating): GSPATT00013616001, GSPATT00016902001.
Step 7: 3-Phospho-D-glyceroyl phosphate <=> 3-Phospho-D-glycerate. ATP + 3-Phospho-D-glycerate <=> ADP + 3-Phospho-D-glyceroyl phosphate (R01512, EC 2.7.2.3). Catalysed by phosphoglycerate kinase: GSPATT00021618001, GSPATT00023302001, GSPATT00026388001, GSPATT00030650001.
Step 8: 3-Phospho-D-glycerate <=> 2-Phospho-D-glycerate. 2-Phospho-D-glycerate <=> 3-Phospho-D-glycerate (R01518, EC 5.4.2.11). Catalysed by 2,3-bisphosphoglycerate-dependent phosphoglycerate mutase: GSPATT00025568001, GSPATT00030809001.
Step 9: 2-Phospho-D-glycerate <=> Phosphoenolpyruvate. 2-Phospho-D-glycerate <=> Phosphoenolpyruvate + H2O (R00658, EC 4.2.1.11). Catalysed by enolase 1/2/3: GSPATT00001756001, GSPATT00004487001, GSPATT00019191001, GSPATT00025173001.
Step 10: Phosphoenolpyruvate => Pyruvate. ATP + Pyruvate <=> ADP + Phosphoenolpyruvate (R00200, EC 2.7.1.40). Catalysed by pyruvate kinase: GSPATT00003085001, GSPATT00004618001, GSPATT00008328001, GSPATT00013088001.

[Reaction sequence 2]
Step 1: Pyruvate + Thiamin diphosphate => 2-(alpha-Hydroxyethyl)thiamine diphosphate. Pyruvate + Thiamin diphosphate <=> 2-(alpha-Hydroxyethyl)thiamine diphosphate + CO2 (R00014, EC 1.2.4.1). Catalysed by pyruvate dehydrogenase E1 component subunit alpha: GSPATT00036529001; pyruvate dehydrogenase E1 component subunit beta: GSPATT00010271001, GSPATT00017277001, GSPATT00019432001, GSPATT00030398001, GSPATT00032874001, GSPATT00033463001.
Step 2: 2-(alpha-Hydroxyethyl)thiamine diphosphate + Enzyme N6-(lipoyl)lysine <=> [Dihydrolipoyllysine-residue acetyltransferase] S-acetyldihydrolipoyllysine + Thiamin diphosphate (R03270, EC 1.2.4.1). Catalysed by pyruvate dehydrogenase E1 component subunit alpha: GSPATT00036529001; pyruvate dehydrogenase E1 component subunit beta: GSPATT00010271001, GSPATT00017277001, GSPATT00019432001, GSPATT00030398001, GSPATT00032874001, GSPATT00033463001.
Step 3: [Dihydrolipoyllysine-residue acetyltransferase] S-acetyldihydrolipoyllysine <=> Acetyl-CoA + Enzyme N6-(dihydrolipoyl)lysine. Acetyl-CoA + Enzyme N6-(dihydrolipoyl)lysine <=> CoA + [Dihydrolipoyllysine-residue acetyltransferase] S-acetyldihydrolipoyllysine (R02569, EC 2.3.1.12). Catalysed by pyruvate dehydrogenase E2 component (dihydrolipoyllysine-residue acetyltransferase): GSPATT00001431001, GSPATT00002613001.
- Alternative to steps 1-3: Pyruvate => Acetyl-CoA. Pyruvate + CoA + NAD+ <=> Acetyl-CoA + CO2 + NADH + H+ (R00209, EC 1.2.1.104). Catalysed by pyruvate dehydrogenase E1 component subunit alpha: GSPATT00036529001; pyruvate dehydrogenase E1 component subunit beta: GSPATT00010271001, GSPATT00017277001, GSPATT00019432001, GSPATT00030398001, GSPATT00032874001, GSPATT00033463001; dihydrolipoyl dehydrogenase: GSPATT00023246001, GSPATT00025706001; pyruvate dehydrogenase E2 component (dihydrolipoyllysine-residue acetyltransferase): GSPATT00001431001, GSPATT00002613001.
Step 4: Enzyme N6-(dihydrolipoyl)lysine <=> Enzyme N6-(lipoyl)lysine. Enzyme N6-(dihydrolipoyl)lysine + NAD+ <=> Enzyme N6-(lipoyl)lysine + NADH + H+ (R07618, EC 1.8.1.4). Catalysed by dihydrolipoyl dehydrogenase: GSPATT00023246001, GSPATT00025706001.

[Further reactions]
- Oxaloacetate => Phosphoenolpyruvate. ATP + Oxaloacetate <=> ADP + Phosphoenolpyruvate + CO2 (R00341, EC 4.1.1.49). Catalysed by phosphoenolpyruvate carboxykinase (ATP): GSPATT00007321001, GSPATT00013074001, GSPATT00015084001, GSPATT00015362001, GSPATT00015873001, GSPATT00027885001, GSPATT00031820001.
- beta-D-Glucose => beta-D-Glucose 6-phosphate. ATP + beta-D-Glucose <=> ADP + beta-D-Glucose 6-phosphate (R01600, EC 2.7.1.2). Catalysed by glucokinase: GSPATT00022149001.
- beta-D-Glucose <=> beta-D-Glucose 6-phosphate. beta-D-Glucose + ADP <=> beta-D-Glucose 6-phosphate + AMP (R09086, EC 2.7.1.147). Catalysed by ADP-dependent glucokinase: GSPATT00004198001.
- alpha-D-Glucose 6-phosphate <=> beta-D-Glucose 6-phosphate (R02739, EC 5.3.1.9). Catalysed by glucose-6-phosphate isomerase: GSPATT00011294001.
- alpha-D-Glucose 6-phosphate <=> beta-D-Fructose 6-phosphate (R02740, EC 5.3.1.9). Catalysed by glucose-6-phosphate isomerase: GSPATT00011294001.
- Pyruvate <=> Phosphoenolpyruvate. ATP + Pyruvate + Orthophosphate <=> AMP + Phosphoenolpyruvate + Diphosphate (R00206, EC 2.7.9.1). Catalysed by pyruvate, orthophosphate dikinase: GSPATT00015586001, GSPATT00015587001.
- Acetaldehyde <=> Acetate. Acetaldehyde + NAD+ + H2O <=> Acetate + NADH + H+ (R00710, EC 1.2.1.3). Catalysed by aldehyde dehydrogenase (NAD+): GSPATT00012439001; aldehyde dehydrogenase family 7 member A1: GSPATT00002104001, GSPATT00006572001.
- D-Glucose 1-phosphate <=> alpha-D-Glucose 6-phosphate (R00959, EC 5.4.2.2). Catalysed by phosphoglucomutase: GSPATT00000627001, GSPATT00032405001.

The pathway described above: Glycolysis / Gluconeogenesis - Paramecium tetraurelia
KEGG pathway ptm00010
Class: Metabolism > Carbohydrate metabolism

[Modules complete in this genome]
- Glycolysis, core module involving three-carbon compounds (M00002)
- Glycolysis (Embden-Meyerhof pathway), glucose => pyruvate (M00001)
- Pyruvate oxidation, pyruvate => acetyl-CoA (M00307)
